RHOBTB3 ATPase cycle

Organism: Canis familiaris
Source: Reactome R-CFA-9706019

Inferred computationally, by protein orthology, from the curated human pathway; names of forms and residue numbers follow that pathway's proteins.

PMID: 18298893, 17035353, 27314390, 19490898

Parent pathway: Signaling by Rho GTPases, Miro GTPases and RHOBTB3

Steps in order:

1. RHOBTB3 binds ATP
Equation: RHOBTB3 [trans-Golgi network membrane] + ATP [cytosol] => RHOBTB3:ATP [trans-Golgi network membrane]
Where:
  RHOBTB3:ATP = complex of RHOBTB3, ATP
PMID: 19490898
Followed by: step 2, step 3

2. RHOBTB3 hydrolyzes ATP
Equation: RHOBTB3:ATP [trans-Golgi network membrane] + H2O [cytosol] => RHOBTB3:ADP [trans-Golgi network membrane] + Pi [cytosol]
Catalyst: RHOBTB3:ATP [trans-Golgi network membrane], ATP hydrolysis activity (active unit: RHOBTB3) (EC 3.6.1.3)
Where:
  RHOBTB3:ADP = complex of RHOBTB3, ADP
PMID: 19490898

3. RHOBTB3 binds interacting proteins at trans-Golgi network
Equation: RHOBTB3:ATP [trans-Golgi network membrane] + RHOBTB3 interacting proteins [cytosol] => RHOBTB3:ATP:RHOBTB3 interacting proteins [trans-Golgi network membrane]
Where:
  RHOBTB3 interacting proteins = any of RAB9A, RAB9B, CCNE1, LRRC41, HGS, PLIN3, HTR7, VHL
  RHOBTB3:ATP:RHOBTB3 interacting proteins = complex of RHOBTB3 interacting proteins, RHOBTB3:ATP
PMID: 26215701, 24145166, 19019082, 22245496, 22709582, 19490898

Members (9): CCNE1, HGS, HTR7, LRRC41, PLIN3, RAB9A, RAB9B, RHOBTB3, VHL